Pathway: Valine, leucine and isoleucine biosynthesis - Pediococcus claussenii
KEGG pathway pce00290
Organism: Pediococcus claussenii (Prokaryotes > Bacteria > Bacilli > Pediococcus)
Projected from a reference pathway through KEGG orthologs, so not all of it need apply to this organism.
Class: Metabolism > Amino acid metabolism

## Reactions
Pyruvate => (S)-2-Acetolactate. (S)-2-Acetolactate + CO2 <=> 2 Pyruvate (R00226, EC 2.2.1.6). Catalysed by acetolactate synthase I/II/III large subunit: alsS (PECL_1359).
3-Methyl-2-oxobutanoic acid => L-Valine. L-Valine + 2-Oxoglutarate <=> 3-Methyl-2-oxobutanoic acid + L-Glutamate (R01214, EC 2.6.1.42). Catalysed by branched-chain amino acid aminotransferase: ilvE (PECL_1350).
2-Oxobutanoate => (S)-2-Aceto-2-hydroxybutanoate. Pyruvate + 2-Oxobutanoate <=> (S)-2-Aceto-2-hydroxybutanoate + CO2 (R08648, EC 2.2.1.6). Catalysed by acetolactate synthase I/II/III large subunit: alsS.
(S)-3-Methyl-2-oxopentanoic acid => L-Isoleucine. L-Isoleucine + 2-Oxoglutarate <=> (S)-3-Methyl-2-oxopentanoic acid + L-Glutamate (R02199, EC 2.6.1.42). Catalysed by branched-chain amino acid aminotransferase: ilvE.
L-Leucine <=> 4-Methyl-2-oxopentanoate. L-Leucine + 2-Oxoglutarate <=> 4-Methyl-2-oxopentanoate + L-Glutamate (R01090, EC 2.6.1.42). Catalysed by branched-chain amino acid aminotransferase: ilvE.
